Phenylalanine metabolism - Rhodomicrobium lacus
KEGG pathway rlac00360
Organism: Rhodomicrobium lacus (Prokaryotes > Bacteria > Alphaproteobacteria > Rhodomicrobium)
The steps and any description are KEGG's general ones. This genome's genes are matched to them by orthology.
Only part of this genome's gene assignments is listed here.
Class: Metabolism > Amino acid metabolism

## Reactions
5-Carboxy-2-pentenoyl-CoA => (3S)-3-Hydroxyadipyl-CoA. 5-Carboxy-2-pentenoyl-CoA + H2O <=> (3S)-3-Hydroxyadipyl-CoA (R06942, EC 4.2.1.17). Catalysed by enoyl-CoA hydratase: QMO75_13770.
(3S)-3-Hydroxyadipyl-CoA => 3-Oxoadipyl-CoA. (3S)-3-Hydroxyadipyl-CoA + NAD+ <=> 3-Oxoadipyl-CoA + NADH + H+ (R06941, EC 1.1.1.157). Catalysed by 3-hydroxybutyryl-CoA dehydrogenase: QMO75_15945.
Phenylpyruvate <=> L-Phenylalanine. L-Phenylalanine + 2-Oxoglutarate <=> Phenylpyruvate + L-Glutamate (R00694, EC 2.6.1.1, 2.6.1.9). Catalysed by aspartate aminotransferase: QMO75_02165; histidinol-phosphate aminotransferase: hisC (QMO75_11235).
D-Phenylalanine <=> Phenylpyruvate. D-Phenylalanine + 2-Oxoglutarate <=> Phenylpyruvate + D-Glutamate (R01582, EC 2.6.1.21). Catalysed by D-alanine transaminase: QMO75_02885.
2-Phenylacetamide => Phenylacetic acid. 2-Phenylacetamide + H2O <=> Phenylacetic acid + Ammonia (R02540, EC 3.5.1.4). Catalysed by amidase: QMO75_04040, QMO75_10795.
L-Phenylalanine => Phenethylamine. L-Phenylalanine <=> Phenethylamine + CO2 (R00699, EC 4.1.1.28). Catalysed by aromatic-L-amino-acid/L-tryptophan decarboxylase: QMO75_11760.
